Organism: Amborella trichopoda
Source: MapMan bin assignment (PLAZA 5.0)

Large subunit gamma (1):
ATR1149G054

Large subunit beta (1):
ATR0329G044

Medium subunit mu (1):
ATR0585G117

Small subunit sigma (1):
ATR1125G029

MapMan bin: Vesicle trafficking > post-Golgi trafficking > clathrin coated vesicle (CCV) machinery > AP-1 trans-Golgi network cargo adaptor complex
Identifier: 22.3.1.2
Parent bin: Vesicle trafficking > post-Golgi trafficking > clathrin coated vesicle (CCV) machinery
Child terms with annotated genes: Vesicle trafficking > post-Golgi trafficking > clathrin coated vesicle (CCV) machinery > AP-1 trans-Golgi network cargo adaptor complex > large subunit gamma (AP1G) (1); Vesicle trafficking > post-Golgi trafficking > clathrin coated vesicle (CCV) machinery > AP-1 trans-Golgi network cargo adaptor complex > large subunit beta (AP1/2B) (1); Vesicle trafficking > post-Golgi trafficking > clathrin coated vesicle (CCV) machinery > AP-1 trans-Golgi network cargo adaptor complex > medium subunit mu (AP1M) (1); Vesicle trafficking > post-Golgi trafficking > clathrin coated vesicle (CCV) machinery > AP-1 trans-Golgi network cargo adaptor complex > small subunit sigma (AP1S) (1)
